Prostaglandin biosynthesis in Cinclus mexicanus

Class: Lipid metabolism. Proteins placed by automatic annotation (unreviewed entries).

Member: prostaglandin-E synthase (EC 5.3.99.3). Genes: Ptges2 (CINMEX_R10502, A0A7L2J4I9)
  prostaglandin H2 = prostaglandin E2 [RHEA:12893]
  prostaglandin H2 = (12S)-hydroxy-(5Z,8E,10E)-heptadecatrienoate + malonaldehyde [RHEA:48644]
Member. Genes: Ptgs1 (CINMEX_R07220, A0A7L2JJ90)
  (9Z,12Z)-octadecadienoate + AH2 + O2 = (9R)-hydroxy-(10E,12Z)-octadecadienoate + A + H2O [RHEA:75447]
  (9Z,12Z)-octadecadienoate + AH2 + O2 = (9S)-hydroxy-(10E,12Z)-octadecadienoate + A + H2O [RHEA:75459]
  (9Z,12Z)-octadecadienoate + AH2 + O2 = (13S)-hydroxy-(9Z,11E)-octadecadienoate + A + H2O [RHEA:75451]
  (9Z,12Z)-octadecadienoate + AH2 + O2 = (13R)-hydroxy-(9Z,11E)-octadecadienoate + A + H2O [RHEA:75455]
Member. Genes: Ptgs2 (CINMEX_R04044, A0A7L2J1Y6)
  (9Z,12Z)-octadecadienoate + AH2 + O2 = (9S)-hydroxy-(10E,12Z)-octadecadienoate + A + H2O [RHEA:75459]
  (9Z,12Z)-octadecadienoate + AH2 + O2 = (9R)-hydroxy-(10E,12Z)-octadecadienoate + A + H2O [RHEA:75447]
  (9Z,12Z)-octadecadienoate + AH2 + O2 = (13S)-hydroxy-(9Z,11E)-octadecadienoate + A + H2O [RHEA:75451]
  (9Z,12Z)-octadecadienoate + AH2 + O2 = (13R)-hydroxy-(9Z,11E)-octadecadienoate + A + H2O [RHEA:75455]
